# Amino acid metabolism > biosynthesis > serine family > glycine

Organism: Punica granatum
Source: MapMan bin assignment (PLAZA 5.0)

Amino acid metabolism > biosynthesis > serine family > glycine > serine hydroxymethyltransferase (SHM) (3):
PGR042G2941, PGR083G2505, PGR142G0843

Identifier: 4.1.4.3
Parent bin: Amino acid metabolism > biosynthesis > serine family
Child terms with annotated genes: Amino acid metabolism > biosynthesis > serine family > glycine > serine hydroxymethyltransferase (SHM) (3)
